Pseudomonas fluorescens SBW25: enzymatic reactions outside pathways, EC 1.17

Source: PFLU216595Cyc

Reactions:
- dimethylallyl diphosphate + 2 oxidized ferredoxin [iron-sulfur] cluster + H2O <=> (E)-4-hydroxy-3-methylbut-2-en-1-yl diphosphate + 2 reduced ferredoxin [iron-sulfur] cluster + 2 H+ (EC 1.17.7.4; RXN0-884)
   enzyme: 4-hydroxy-3-methylbut-2-enyl diphosphate reductase, encoded by PFLU_RS03825
- dGDP + an oxidized NrdH glutaredoxin-like protein + H2O <=> GDP + a reduced NrdH glutaredoxin-like protein (EC 1.17.4.1; RXN0-748)
   enzyme: ribonucleoside-diphosphate reductase subunit alpha, encoded by PFLU_RS23155
   enzyme: ribonucleotide-diphosphate reductase subunit beta, encoded by PFLU_RS23365, PFLU_RS13580
- UDP + a reduced NrdH glutaredoxin-like protein => dUDP + an oxidized NrdH glutaredoxin-like protein + H2O (EC 1.17.4.1; RXN0-722)
   enzyme: ribonucleoside-diphosphate reductase subunit alpha, encoded by PFLU_RS23155
   enzyme: ribonucleotide-diphosphate reductase subunit beta, encoded by PFLU_RS23365, PFLU_RS13580
- isopentenyl diphosphate + 2 oxidized ferredoxin [iron-sulfur] cluster + H2O <=> (E)-4-hydroxy-3-methylbut-2-en-1-yl diphosphate + 2 reduced ferredoxin [iron-sulfur] cluster + 2 H+ (EC 1.17.7.4; ISPH2-RXN)
   enzyme: 4-hydroxy-3-methylbut-2-enyl diphosphate reductase, encoded by PFLU_RS03825
- dADP + an oxidized NrdH glutaredoxin-like protein + H2O <=> ADP + a reduced NrdH glutaredoxin-like protein (EC 1.17.4.1; RXN0-747)
   enzyme: ribonucleoside-diphosphate reductase subunit alpha, encoded by PFLU_RS23155
   enzyme: ribonucleotide-diphosphate reductase subunit beta, encoded by PFLU_RS13580, PFLU_RS23365
- dCDP + an oxidized NrdH glutaredoxin-like protein + H2O <=> CDP + a reduced NrdH glutaredoxin-like protein (EC 1.17.4.1; RIBONUCLEOSIDE-DIP-REDUCTII-RXN)
   enzyme: ribonucleoside-diphosphate reductase subunit alpha, encoded by PFLU_RS23155
   enzyme: ribonucleotide-diphosphate reductase subunit beta, encoded by PFLU_RS13580, PFLU_RS23365
- a ribonucleoside diphosphate + a reduced thioredoxin => a 2'-deoxyribonucleoside 5'-diphosphate + an oxidized thioredoxin + H2O (EC 1.17.4.1; RIBONUCLEOSIDE-DIP-REDUCTI-RXN)
   enzyme: ribonucleotide-diphosphate reductase subunit beta, encoded by PFLU_RS13580, PFLU_RS23365
   enzyme: ribonucleoside-diphosphate reductase subunit alpha, encoded by PFLU_RS23155
